EMBL GEMs Sporolactobacillus laevolacticus DSM 442: Methylglyoxal Metabolism
Organism: Sporolactobacillus laevolacticus DSM 442
4 reactions and 8 genes.
The model file names no subsystems; reactions are grouped by the subsystem or pathway that their identifiers have in BiGG, VMH, KEGG or MetaCyc, so a group may be only a fragment of its pathway.

- H2O + (R)-S-Lactoylglutathione -> Reduced glutathione + H+ + D-Lactate in the cytosol. Hydroxyacylglutathione hydrolase (EC 3.1.2.6), encoded by WP_023508457.1 or WP_023510300.1.
- Dihydroxyacetone phosphate -> Methylglyoxal + Phosphate in the cytosol. Methylglyoxal synthase (EC 4.2.3.3), encoded by WP_023511515.1 or WP_084297839.1 (can also be spontaneous).
- H+ + Methylglyoxal + NADPH -> Acetol + NADP+ in the cytosol. Aldose reductase (methylglyoxal) (EC 1.1.1.-), encoded by WP_023508448.1 or WP_023510214.1 or WP_023510850.1.
- H+ + Methylglyoxal + NADH -> D-Lactaldehyde + NAD+ in the cytosol. D-Lactaldehyde:NAD+ 1-oxidoreductase (EC 1.1.1.79), encoded by WP_023509643.1.

Genes: WP_023508448.1, WP_023510214.1, WP_023510850.1, WP_023508457.1, WP_023510300.1, WP_023509643.1, WP_023511515.1, WP_084297839.1